Pathway: Bacterial secretion system - Pendulispora rubella
KEGG pathway prue03070
Organism: Pendulispora rubella (Prokaryotes > Bacteria > Myxococcota > Pendulispora)
Derived from the reference map by orthology, which does not show that the pathway is active here.
Class: Environmental Information Processing > Membrane transport

Gram-negative bacteria secrete a wide range of proteins whose functions include biogenesis of organelles, such as pilli and flagella, nutrient acquisition, virulence, and efflux of drugs and other toxins. Six distinct secretion systems have been shown to mediate protein export through the inner and outer membranes of Gram-negative bacteria. These pathways are highly conserved throughout the Gram-negative bacterial species. In Gram-positive bacteria, secreted proteins are commonly translocated across the single membrane by the Sec pathway or the two-arginine (Tat) pathway.

Genes
  LVJ94_08870: TolC family protein [K12340]
  LVJ94_09575: TolC family protein [K12340]
  LVJ94_15480: TolC family protein [K12340]
  LVJ94_16585: TolC family protein [K12340]
  LVJ94_16590: TolC family protein [K12340]
  LVJ94_20405: TolC family protein [K12340]
  LVJ94_20745: TolC family protein [K12340]
  LVJ94_25010: TolC family protein [K12340]
  LVJ94_25990: TolC family protein [K12340]
  LVJ94_22060: hypothetical protein [K03222]
  sctR (LVJ94_41120): (GenBank) type III secretion system export apparatus subunit SctR [K03226]
  LVJ94_23795: EscU/YscU/HrcU family type III secretion system export apparatus switch protein [K03229]
  LVJ94_22945: flagellar biosynthesis protein FlhA [K03230]
  LVJ94_36540: FliI/YscN family ATPase [K03224; EC 7.4.2.8]
  gspD (LVJ94_01955): (GenBank) type II secretion system secretin GspD [K02453]
  gspD (LVJ94_15240): (GenBank) type II secretion system secretin GspD [K02453]
  gspD (LVJ94_23270): (GenBank) type II secretion system secretin GspD [K02453]
  LVJ94_15250: type II secretion system F family protein [K02455]
  LVJ94_15255: type II secretion system protein GspG [K02456]
  LVJ94_15260: type II secretion system GspH family protein [K02456]
  LVJ94_51750: type II secretion system GspH family protein [K02456]
  LVJ94_15275: prepilin-type N-terminal cleavage/methylation domain-containing protein [K02459]
  gspE (LVJ94_15245): (GenBank) type II secretion system ATPase GspE [K02454; EC 7.4.2.8]
  secD (LVJ94_35925): (GenBank) protein translocase subunit SecD [K03072]
  secF (LVJ94_35920): (GenBank) protein translocase subunit SecF [K03074]
  secG (LVJ94_13095): (GenBank) preprotein translocase subunit SecG [K03075]
  secY (LVJ94_38330): (GenBank) preprotein translocase subunit SecY [K03076]
  yajC (LVJ94_35930): (GenBank) preprotein translocase subunit YajC [K03210]
  yidC (LVJ94_40670): (GenBank) membrane protein insertase YidC [K03217]
  secA (LVJ94_50040): (GenBank) preprotein translocase subunit SecA [K03070; EC 7.4.2.8]
  ftsY (LVJ94_35665): (GenBank) signal recognition particle-docking protein FtsY [K03110]
  ffh (LVJ94_14125): (GenBank) signal recognition particle protein [K03106; EC 3.6.5.4]
  LVJ94_08475: twin-arginine translocase TatA/TatE family subunit [K03116]
  tatB (LVJ94_11160): (GenBank) Sec-independent protein translocase protein TatB [K03117]
  tatC (LVJ94_11155): (GenBank) twin-arginine translocase subunit TatC [K03118]
  vgrG (LVJ94_00360): (GenBank) type VI secretion system tip protein VgrG [K11904]
  vgrG (LVJ94_12695): (GenBank) type VI secretion system tip protein VgrG [K11904]
  vgrG (LVJ94_15410): (GenBank) type VI secretion system tip protein VgrG [K11904]
  vgrG (LVJ94_17485): (GenBank) type VI secretion system tip protein VgrG [K11904]
  vgrG (LVJ94_21480): (GenBank) type VI secretion system tip protein VgrG [K11904]
  vgrG (LVJ94_27880): (GenBank) type VI secretion system tip protein VgrG [K11904]
  vgrG (LVJ94_34810): (GenBank) type VI secretion system tip protein VgrG [K11904]
  LVJ94_35090: phage baseplate assembly protein V [K11904]
  vgrG (LVJ94_49530): (GenBank) type VI secretion system tip protein VgrG [K11904]
  vgrG (LVJ94_49550): (GenBank) type VI secretion system tip protein VgrG [K11904]
  LVJ94_14450: type VI secretion system tube protein Hcp [K11903]
  hcp (LVJ94_37280): (GenBank) type VI secretion system tube protein Hcp [K11903]
  tssJ (LVJ94_37255): (GenBank) type VI secretion system lipoprotein TssJ [K11906]
  tssM (LVJ94_37240): (GenBank) type VI secretion system membrane subunit TssM [K11891]
  icmH (LVJ94_37245): (GenBank) type IVB secretion system protein IcmH/DotU [K11892]
  tssH (LVJ94_37260): (GenBank) type VI secretion system ATPase TssH [K11907]
